Pathway: O-Antigen repeat unit biosynthesis - Staphylococcus haemolyticus JCSC1435
KEGG pathway sha00542
Organism: Staphylococcus haemolyticus JCSC1435 (Prokaryotes > Bacteria > Bacilli > Staphylococcus)
The steps and any description are KEGG's general ones. This genome's genes are matched to them by orthology.
Class: Metabolism > Glycan biosynthesis and metabolism

Genes
llm (SH2144): lipophilic protein affecting bacterial lysis rate and methicillin resistance level protein [K02851; EC 2.7.8.33, 2.7.8.35]
